# Cellular respiration > oxidative phosphorylation > cytochrome c > CCM cytochrome c maturation system (system I) > apocytochrome-heme assembly complex

Organism: Sequoiadendron giganteum
Source: MapMan bin assignment (PLAZA 5.0)

Cellular respiration > oxidative phosphorylation > cytochrome c > CCM cytochrome c maturation system (system I) > apocytochrome-heme assembly complex > component CcmFn (2):
SEGI_06792, SEGI_30299

Cellular respiration > oxidative phosphorylation > cytochrome c > CCM cytochrome c maturation system (system I) > apocytochrome-heme assembly complex > component CcmH (1):
SEGI_40479

Identifier: 2.4.4.2.3
Parent bin: Cellular respiration > oxidative phosphorylation > cytochrome c > CCM cytochrome c maturation system (system I)
Child terms with annotated genes: Cellular respiration > oxidative phosphorylation > cytochrome c > CCM cytochrome c maturation system (system I) > apocytochrome-heme assembly complex > component CcmFn (2); Cellular respiration > oxidative phosphorylation > cytochrome c > CCM cytochrome c maturation system (system I) > apocytochrome-heme assembly complex > component CcmH (1)
